Fatty acid biosynthesis in Marinobacter mangrovi
Subsystem of 2803918.3 (emmamglass/ProbioticsAndWomensHealth), a genome-scale metabolic model of Marinobacter mangrovi. It holds 43 reactions and 48 genes.
The model file names no subsystems; reactions are grouped by the subsystem or pathway that their identifiers have in BiGG, VMH, KEGG or MetaCyc, so a group may be only a fragment of its pathway.
Gene identifiers with a prefix, such as ilo:IL0093, appear to be sequence matches in KEGG and can belong to other species.

1. (3R)-3-Hydroxypalmitoyl-[acyl-carrier-protein]:NADP+ oxidoreductase, EC 1.1.1.100, 2.3.1.85, 2.3.1.86
   R-3-hydroxypalmitoyl-acyl-carrierprotein- + NADP + 2 H+ <=> 3-oxohexadecanoyl-acp + NADPH  (cytosol)
   Genes: ilo:IL0093 or mhc:MARHY1285 or csci:HDCHBGLK_00608 or bbe:BBR47_22080 or now:GBF35_33915 or msr:AU15_10440 or lpav:PLANPX_3742 or cnc:CNE_BB2p01930 or chel:AL346_23625 or bli:BL03119 or mad:HP15_2361 or pmk:MDS_0611 or lyg:C1N55_02000 or rbs:RHODOSMS8_01179 or hel:HELO_2903 or msq:BKP64_00565 or ilo:IL1340 or dwd:DSCW_59070 or tti:THITH_04725 or hee:hmeg3_10685

2. 3-oxoacyl-[acyl-carrier-protein] synthase, EC 2.3.1.179, 2.3.1.180, 2.3.1.41
   Myristoyl-ACP + Malonyl-acyl-carrierprotein- <=> CO2 + 3-oxohexadecanoyl-acp + ACP  (cytosol)
   Genes: dvn:HQ394_00695 or mlq:ASQ50_19545 or mari:ACP86_14580 or haf:C8233_15105 or mfla:GO485_08230 or aok:A3BBH6_12050 or pmes:FX988_02336

3. FabD, EC 2.3.1.39, 2.3.1.85, 2.3.1.86
   H+ + Malonyl-CoA + ACP <=> Malonyl-acyl-carrierprotein- + CoA  (cytosol)
   Genes: mad:HP15_2214

4. 3-oxo-hexanoyl-[acyl-carrier protein] synthase, EC 2.3.1.179, 2.3.1.180, 2.3.1.41
   Butyryl-ACP + Malonyl-acyl-carrierprotein- <=> CO2 + 3-Oxohexanoyl-[acp] + ACP  (cytosol)
   Genes: dvn:HQ394_00695 or mlq:ASQ50_19545 or mari:ACP86_14580 or haf:C8233_15105 or mfla:GO485_08230 or aok:A3BBH6_12050 or pmes:FX988_02336

5. 3-Hydroxyhexanoyl-[Acyl-Carrier Protein] Reductase, EC 1.1.1.100, 2.3.1.85, 2.3.1.86
   D-3-Hydroxyhexanoyl-[acp] + NADP <=> 3-Oxohexanoyl-[acp] + NADPH  (cytosol)
   Genes: ilo:IL0093 or mhc:MARHY1285 or csci:HDCHBGLK_00608 or bbe:BBR47_22080 or now:GBF35_33915 or msr:AU15_10440 or lpav:PLANPX_3742 or cnc:CNE_BB2p01930 or chel:AL346_23625 or bli:BL03119 or mad:HP15_2361 or pmk:MDS_0611 or lyg:C1N55_02000 or rbs:RHODOSMS8_01179 or hel:HELO_2903 or msq:BKP64_00565 or ilo:IL1340 or dwd:DSCW_59070 or tti:THITH_04725 or hee:hmeg3_10685

6. Fatty-Acyl-Acp Hydrolase (N-C8:0), EC 3.1.2.-, 3.1.2.14
   H2O + Octanoyl-ACP <=> octanoate + H+ + ACP  (cytosol)
   Genes: gpi:GPICK_04180

7. Fatty-Acyl-Acp Hydrolase (N-C10:0), EC 3.1.2.-, 3.1.2.14
   H2O + Decanoyl-ACP <=> Decanoate + H+ + ACP  (cytosol)
   Genes: gpi:GPICK_04180

8. 3.1.2.21-RXN, EC 3.1.2.14
   H2O + Dodecanoyl-ACP <=> ddca + H+ + ACP  (cytosol)
   Genes: gpi:GPICK_04180

9. 3-oxo-decanoyl-[acyl-carrier protein] synthase, EC 2.3.1.179, 2.3.1.180, 2.3.1.41
   Octanoyl-ACP + Malonyl-acyl-carrierprotein- <=> CO2 + 3-oxodecanoyl-acp + ACP  (cytosol)
   Genes: dvn:HQ394_00695 or mlq:ASQ50_19545 or mari:ACP86_14580 or haf:C8233_15105 or mfla:GO485_08230 or aok:A3BBH6_12050 or pmes:FX988_02336

10. (3R)-3-Hydroxydecanoyl-[acyl-carrier-protein]:NADP+ oxidoreductase, EC 1.1.1.100, 2.3.1.85, 2.3.1.86
   (R)-3-Hydroxydecanoyl-[acyl-carrier protein] + NADP <=> 3-oxodecanoyl-acp + NADPH + H+  (cytosol)
   Genes: ilo:IL0093 or mhc:MARHY1285 or csci:HDCHBGLK_00608 or bbe:BBR47_22080 or now:GBF35_33915 or msr:AU15_10440 or lpav:PLANPX_3742 or cnc:CNE_BB2p01930 or chel:AL346_23625 or bli:BL03119 or mad:HP15_2361 or pmk:MDS_0611 or lyg:C1N55_02000 or rbs:RHODOSMS8_01179 or hel:HELO_2903 or msq:BKP64_00565 or ilo:IL1340 or dwd:DSCW_59070 or tti:THITH_04725 or hee:hmeg3_10685

11. Beta-Ketoacyl-Acp Synthetase, EC 2.3.1.179, 2.3.1.180, 2.3.1.41
   Dodecanoyl-ACP + Malonyl-acyl-carrierprotein- <=> CO2 + 3-oxotetradecanoyl-acp + ACP  (cytosol)
   Genes: dvn:HQ394_00695 or mlq:ASQ50_19545 or mari:ACP86_14580 or haf:C8233_15105 or mfla:GO485_08230 or aok:A3BBH6_12050 or pmes:FX988_02336

12. 3-Oxo-Meristoyl-[Acyl-Carrier Protein] Reductase, EC 1.1.1.100, 2.3.1.85, 2.3.1.86
   HMA + NADP <=> 3-oxotetradecanoyl-acp + NADPH  (cytosol)
   Genes: ilo:IL0093 or mhc:MARHY1285 or csci:HDCHBGLK_00608 or bbe:BBR47_22080 or now:GBF35_33915 or msr:AU15_10440 or lpav:PLANPX_3742 or cnc:CNE_BB2p01930 or chel:AL346_23625 or bli:BL03119 or mad:HP15_2361 or pmk:MDS_0611 or lyg:C1N55_02000 or rbs:RHODOSMS8_01179 or hel:HELO_2903 or msq:BKP64_00565 or ilo:IL1340 or dwd:DSCW_59070 or tti:THITH_04725 or hee:hmeg3_10685

13. 3-oxo-octanoyl-[acyl-carrier protein] synthase, EC 2.3.1.179, 2.3.1.180, 2.3.1.41
   H+ + Hexanoyl-ACP + Malonyl-acyl-carrierprotein- <=> CO2 + 3-oxooctanoyl-acp + ACP  (cytosol)
   Genes: dvn:HQ394_00695 or mlq:ASQ50_19545 or mari:ACP86_14580 or haf:C8233_15105 or mfla:GO485_08230 or aok:A3BBH6_12050 or pmes:FX988_02336

14. (3R)-3-Hydroxyoctanoyl-[acyl-carrier-protein]:NADP+ oxidoreductase, EC 1.1.1.100, 2.3.1.85, 2.3.1.86
   (R)-3-Hydroxyoctanoyl-[acyl-carrier protein] + NADP <=> 3-oxooctanoyl-acp + NADPH + H+  (cytosol)
   Genes: ilo:IL0093 or mhc:MARHY1285 or csci:HDCHBGLK_00608 or bbe:BBR47_22080 or now:GBF35_33915 or msr:AU15_10440 or lpav:PLANPX_3742 or cnc:CNE_BB2p01930 or chel:AL346_23625 or bli:BL03119 or mad:HP15_2361 or pmk:MDS_0611 or lyg:C1N55_02000 or rbs:RHODOSMS8_01179 or hel:HELO_2903 or msq:BKP64_00565 or ilo:IL1340 or dwd:DSCW_59070 or tti:THITH_04725 or hee:hmeg3_10685

15. Acetoacetyl-[Acyl-Carrier Protein] Synthase, EC 2.3.1.179, 2.3.1.180, 2.3.1.41
   Acetyl-ACP + Malonyl-acyl-carrierprotein- <=> CO2 + Acetoacetyl-ACP + ACP  (cytosol)
   Genes: dvn:HQ394_00695 or mlq:ASQ50_19545 or mari:ACP86_14580 or haf:C8233_15105 or mfla:GO485_08230 or aok:A3BBH6_12050 or pmes:FX988_02336

16. (3R)-3-Hydroxybutanoyl-[acyl-carrier protein]:NADP+ oxidoreductase, EC 1.1.1.100, 2.3.1.85, 2.3.1.86
   (R)-3-Hydroxybutanoyl-[acyl-carrier protein] + NADP <=> Acetoacetyl-ACP + NADPH  (cytosol)
   Genes: ilo:IL0093 or mhc:MARHY1285 or csci:HDCHBGLK_00608 or bbe:BBR47_22080 or now:GBF35_33915 or msr:AU15_10440 or lpav:PLANPX_3742 or cnc:CNE_BB2p01930 or chel:AL346_23625 or bli:BL03119 or mad:HP15_2361 or pmk:MDS_0611 or lyg:C1N55_02000 or rbs:RHODOSMS8_01179 or hel:HELO_2903 or msq:BKP64_00565 or ilo:IL1340 or dwd:DSCW_59070 or tti:THITH_04725 or hee:hmeg3_10685

17. 3-oxo-dodecanoyl-[acyl-carrier protein] synthase, EC 2.3.1.179, 2.3.1.180, 2.3.1.41
   Decanoyl-ACP + Malonyl-acyl-carrierprotein- <=> CO2 + 3-oxododecanoyl-acp + ACP  (cytosol)
   Genes: dvn:HQ394_00695 or mlq:ASQ50_19545 or mari:ACP86_14580 or haf:C8233_15105 or mfla:GO485_08230 or aok:A3BBH6_12050 or pmes:FX988_02336

18. 3-Oxo-Dodecanoyl-[Acyl-Carrier Protein] Reductase, EC 1.1.1.100, 2.3.1.85, 2.3.1.86
   D-3-Hydroxydodecanoyl-[acp] + NADP <=> 3-oxododecanoyl-acp + NADPH  (cytosol)
   Genes: ilo:IL0093 or mhc:MARHY1285 or csci:HDCHBGLK_00608 or bbe:BBR47_22080 or now:GBF35_33915 or msr:AU15_10440 or lpav:PLANPX_3742 or cnc:CNE_BB2p01930 or chel:AL346_23625 or bli:BL03119 or mad:HP15_2361 or pmk:MDS_0611 or lyg:C1N55_02000 or rbs:RHODOSMS8_01179 or hel:HELO_2903 or msq:BKP64_00565 or ilo:IL1340 or dwd:DSCW_59070 or tti:THITH_04725 or hee:hmeg3_10685

19. 3-Oxoacyl-[Acyl-Carrier-Protein] Synthase Homolog, EC 2.3.1.-, 2.3.1.179, 2.3.1.41
   H+ + hexadecanoyl-acp + Malonyl-acyl-carrierprotein- <=> 3-Oxostearoyl-[acp] + CO2 + ACP  (cytosol)
   Genes: dvn:HQ394_00695 or mlq:ASQ50_19545 or mari:ACP86_14580 or haf:C8233_15105 or mfla:GO485_08230 or aok:A3BBH6_12050 or pmes:FX988_02336

20. Oleoyl-[acyl-carrier-protein] hydrolase, EC 2.3.1.85, 3.1.2.14
   H2O + hexadecanoyl-acp <=> Palmitate + ACP  (cytosol)

21. Acyl-Coenzyme A Ligase, EC 6.2.1.3
   Palmitate + ATP + CoA => AMP + Palmitoyl-CoA + PPi + H+  (cytosol)
   Genes: marj:MARI_25960 or bli:BL01325 or mara:D0851_13905 or msr:AU15_19510 or mick:B1A86_00010180 or gej:A0V43_07685 or bgm:CAL15_20670 or mad:HP15_1864 or axo:NH44784_061151 or reu:Reut_B3549 or mari:ACP86_18275 or pbut:DTO10_15100

22. C-acyltransferase(decarboxylating, oxoacyl- and enoyl-reducing), EC 1.3.1.9, 2.3.1.86
   Myristoyl-ACP + NAD <=> (2E)-Tetradecenoyl-[acp] + NADH + 2 H+  (cytosol)
   Genes: mlq:ASQ50_00735

23. C-acyltransferase(decarboxylating, oxoacyl- and enoyl-reducing and, EC 1.3.1.10, 2.3.1.85
   NADP + Myristoyl-ACP <=> NADPH + 2 H+ + (2E)-Tetradecenoyl-[acp]  (cytosol)
   Genes: mlq:ASQ50_00735

24. Fatty-Acid Synthase, EC 2.3.1.85, 2.3.1.86, 4.2.1.59
   HMA <=> H2O + (2E)-Tetradecenoyl-[acp]  (cytosol)
   Genes: chae:CH06BL_35460 or maq:Maqu_2537

25. Fatty-Acid Synthase, EC 2.3.1.85, 2.3.1.86, 4.2.1.58
   (R)-3-Hydroxyoctanoyl-[acyl-carrier protein] <=> H2O + (2E)-Octenoyl-[acp]  (cytosol)
   Genes: chae:CH06BL_35460 or maq:Maqu_2537

26. Enoyl-[Acyl-Carrier-Protein] Reductase (Nadph) (N-C8:0), EC 1.3.1.10, 1.3.1.39, 2.3.1.85
   (2E)-Octenoyl-[acp] + NADPH + H+ <=> Octanoyl-ACP + NADP  (cytosol)
   Genes: mlq:ASQ50_00735

27. Trans Oct-2-Enoyl-[Acp] Reductase, EC 1.3.1.9, 2.3.1.86
   NAD + Octanoyl-ACP <=> NADH + H+ + (2E)-Octenoyl-[acp]  (cytosol)
   Genes: mlq:ASQ50_00735

28. Fatty-Acid Synthase, EC 2.3.1.85, 2.3.1.86, 4.2.1.58
   D-3-Hydroxyhexanoyl-[acp] <=> H2O + (2E)-Hexenoyl-[acp]  (cytosol)
   Genes: chae:CH06BL_35460 or maq:Maqu_2537

29. Enoyl-[Acyl-Carrier-Protein] Reductase (Nadph) (N-C6:0), EC 1.3.1.10, 1.3.1.39, 2.3.1.85
   (2E)-Hexenoyl-[acp] + NADPH + H+ <=> Hexanoyl-ACP + NADP  (cytosol)
   Genes: mlq:ASQ50_00735

30. Trans Hex-2-Enoyl-[Acp]-Reductase, EC 1.3.1.9, 2.3.1.86
   NAD + Hexanoyl-ACP <=> NADH + H+ + (2E)-Hexenoyl-[acp]  (cytosol)
   Genes: mlq:ASQ50_00735

31. Fatty-Acid Synthase, EC 2.3.1.85, 2.3.1.86, 4.2.1.58
   (R)-3-Hydroxydecanoyl-[acyl-carrier protein] <=> H2O + H+ + (2E)-Decenoyl-[acp]  (cytosol)
   Genes: chae:CH06BL_35460 or maq:Maqu_2537

32. 2enoyl-acp reductase (c10:0), EC 1.3.1.9, 2.3.1.86
   Decanoyl-ACP + NAD <=> (2E)-Decenoyl-[acp] + NADH + 2 H+  (cytosol)
   Genes: mlq:ASQ50_00735

33. Enoyl-[Acyl-Carrier-Protein] Reductase (Nadph) (N-C10:0), EC 1.3.1.10, 2.3.1.85
   NADPH + 2 H+ + (2E)-Decenoyl-[acp] <=> NADP + Decanoyl-ACP  (cytosol)
   Genes: mlq:ASQ50_00735

34. Crotonoyl-[Acyl-Carrier-Protein] Hydratase, EC 4.2.1.58
   (R)-3-Hydroxybutanoyl-[acyl-carrier protein] <=> H2O + But-2-enoyl-[acyl-carrier protein]  (cytosol)
   Genes: chae:CH06BL_35460 or maq:Maqu_2537

35. 2enoyl-acp reductase (c4:0), EC 1.3.1.9, 2.3.1.86
   Butyryl-ACP + NAD <=> But-2-enoyl-[acyl-carrier protein] + NADH + 2 H+  (cytosol)
   Genes: mlq:ASQ50_00735

36. Enoyl-[Acyl-Carrier-Protein] Reductase (Nadph) (N-C4:0), EC 1.3.1.10
   NADPH + 2 H+ + But-2-enoyl-[acyl-carrier protein] <=> NADP + Butyryl-ACP  (cytosol)
   Genes: mlq:ASQ50_00735

37. Fatty-Acid Synthase, EC 2.3.1.85, 2.3.1.86, 4.2.1.58
   D-3-Hydroxydodecanoyl-[acp] <=> H2O + (2E)-Dodecenoyl-[acp]  (cytosol)
   Genes: chae:CH06BL_35460 or maq:Maqu_2537

38. Trans Dodec-2-Enoyl-[Acp] Reductase, EC 1.3.1.9, 2.3.1.86
   NAD + Dodecanoyl-ACP <=> (2E)-Dodecenoyl-[acp] + NADH + 2 H+  (cytosol)
   Genes: mlq:ASQ50_00735

39. Enoyl-[Acyl-Carrier-Protein] Reductase (Nadph) (N-C12:0), EC 1.3.1.10, 1.3.1.39, 2.3.1.85
   NADPH + 2 H+ + (2E)-Dodecenoyl-[acp] <=> NADP + Dodecanoyl-ACP  (cytosol)
   Genes: mlq:ASQ50_00735

40. Fatty-Acid Synthase, EC 2.3.1.85, 2.3.1.86, 4.2.1.61
   2 H+ + R-3-hydroxypalmitoyl-acyl-carrierprotein- <=> H2O + (2E)-Hexadecenoyl-[acp]  (cytosol)
   Genes: chae:CH06BL_35460 or maq:Maqu_2537

41. Hexadecanoyl-[Acyl-Carrier Protein:Malonyl-Coa, EC 1.3.1.10, 2.3.1.85
   (2E)-Hexadecenoyl-[acp] + NADPH + H+ <=> hexadecanoyl-acp + NADP  (cytosol)
   Genes: mlq:ASQ50_00735

42. 2enoyl-acp reductase (c16:0), EC 1.3.1.9, 2.3.1.86
   NAD + hexadecanoyl-acp <=> NADH + H+ + (2E)-Hexadecenoyl-[acp]  (cytosol)
   Genes: mlq:ASQ50_00735

43. ACCOACr, EC 6.4.1.2
   ATP + Acetyl-CoA + H2CO3 => ADP + Phosphate + H+ + Malonyl-CoA  (cytosol)
   Genes: mara:D0851_02630 or msq:BKP64_17600 or msr:AU15_02600 or mara:D0851_19785

Genes: marj:MARI_25960, bli:BL01325, mara:D0851_13905, msr:AU15_19510, mick:B1A86_00010180, gej:A0V43_07685, bgm:CAL15_20670, mad:HP15_1864, axo:NH44784_061151, reu:Reut_B3549, mari:ACP86_18275, pbut:DTO10_15100, ilo:IL0093, mhc:MARHY1285, csci:HDCHBGLK_00608, bbe:BBR47_22080, now:GBF35_33915, msr:AU15_10440, lpav:PLANPX_3742, cnc:CNE_BB2p01930, chel:AL346_23625, bli:BL03119, mad:HP15_2361, pmk:MDS_0611, lyg:C1N55_02000, rbs:RHODOSMS8_01179, hel:HELO_2903, msq:BKP64_00565, ilo:IL1340, dwd:DSCW_59070, tti:THITH_04725, hee:hmeg3_10685, mlq:ASQ50_00735, chae:CH06BL_35460, maq:Maqu_2537, mad:HP15_2214, gpi:GPICK_04180, dvn:HQ394_00695, mlq:ASQ50_19545, mari:ACP86_14580, haf:C8233_15105, mfla:GO485_08230, aok:A3BBH6_12050, pmes:FX988_02336, mara:D0851_02630, msq:BKP64_17600, msr:AU15_02600, mara:D0851_19785